4 hydroxyphenylacetate catabolism in Kroppenstedtia eburnea DSM 45196
Subsystem of EMBL GEMs Kroppenstedtia eburnea DSM 45196, a genome-scale metabolic model of Kroppenstedtia eburnea DSM 45196. It holds 6 reactions and 3 genes.
The model file names no subsystems; reactions are grouped by the subsystem or pathway that their identifiers have in BiGG, VMH, KEGG or MetaCyc, so a group may be only a fragment of its pathway.

1. 4 hydroxyphenylacetate 3 monooxygenase FADH2, EC 1.14.14.9
   Flavin adenine dinucleotide reduced + O2 + 4-Hydroxyphenylacetate -> Flavin adenine dinucleotide oxidized + H2O + 3-4-Dihydroxyphenylacetate  (cytosol)

2. 3 4 dihydroxyphenylacetate 2 3 dioxygenase, EC 1.13.11.15
   O2 + 3-4-Dihydroxyphenylacetate -> H+ + 2-Hydroxy-5-carboxymethylmuconate-Semialdehyde  (cytosol)

3. 4 carboxy 2 hydroxymuconate 6 semialdehyde dehydrogenase, EC 1.2.1.60
   H2O + Nicotinamide adenine dinucleotide + 2-Hydroxy-5-carboxymethylmuconate-Semialdehyde -> 2 H+ + Nicotinamide adenine dinucleotide - reduced + 5-Carboxymethyl-2-hydroxymuconate  (cytosol)
   Genes: WP_076524974.1 or WP_076525022.1

4. 5 carboxy 2 oxohept 3 enedioate decarboxylation
   H+ + 5-Carboxy-2-oxohept-3-enedioate -> CO2 + 2-Hydroxyhepta-2-4-dienedioate  (cytosol)
   Genes: WP_040387250.1

5. 2hh24dd hydratase
   H2O + 2-Hydroxyhepta-2-4-dienedioate -> 4-Hydroxy-2-ketopimelate  (cytosol)

6. 4h2kpi Lyase, EC 4.1.2.52
   4-Hydroxy-2-ketopimelate -> Pyruvate + Succinic semialdehyde  (cytosol)

Genes: WP_076524974.1, WP_076525022.1, WP_040387250.1